L-tryptophan biosynthesis in Bacillus gaemokensis

Class: Amino-acid biosynthesis. Proteins placed by automatic annotation (unreviewed entries).

Sub-pathway: L-tryptophan from chorismate
Step 1 of 5: anthranilate synthase (EC 4.1.3.27). Genes: trpE (BAGA_20595, A0A073KIQ6)
  chorismate + L-glutamine = anthranilate + pyruvate + L-glutamate + H(+) [RHEA:21732]
Step 1 of 5: anthranilate synthase (EC 4.1.3.27); aminodeoxychorismate synthase (EC 2.6.1.85). Genes: trpE (BAGA_26300, A0A073KHA4)
  chorismate + L-glutamine = anthranilate + pyruvate + L-glutamate + H(+) [RHEA:21732]
  chorismate + L-glutamine = 4-amino-4-deoxychorismate + L-glutamate [RHEA:11672]
Step 2 of 5: anthranilate phosphoribosyltransferase (EC 2.4.2.18). Genes: trpD (BAGA_20585, A0A073K6P7)
  N-(5-phospho-beta-D-ribosyl)anthranilate + diphosphate = 5-phospho-alpha-D-ribose 1-diphosphate + anthranilate [RHEA:11768]
Step 3 of 5: phosphoribosylanthranilate isomerase (EC 5.3.1.24). Genes: trpF (BAGA_20575, A0A073K4H8)
  N-(5-phospho-beta-D-ribosyl)anthranilate = 1-(2-carboxyphenylamino)-1-deoxy-D-ribulose 5-phosphate [RHEA:21540]
Step 4 of 5: indole-3-glycerol-phosphate synthase (EC 4.1.1.48). Genes: trpC (BAGA_20580, A0A073K6L2)
  1-(2-carboxyphenylamino)-1-deoxy-D-ribulose 5-phosphate + H(+) = (1S,2R)-1-C-(indol-3-yl)glycerol 3-phosphate + CO2 + H2O [RHEA:23476]
Step 5 of 5: tryptophan synthase (EC 4.2.1.20). Genes: trpA (BAGA_20565, A0A073K6W4), trpB (BAGA_20570, A0A073KIQ2)
  (1S,2R)-1-C-(indol-3-yl)glycerol 3-phosphate + L-serine = D-glyceraldehyde 3-phosphate + L-tryptophan + H2O [RHEA:10532]
